Phenylalanine metabolism - Pleomorphomonas sp. SM30
KEGG pathway pleo00360
Organism: Pleomorphomonas sp. SM30 (Prokaryotes > Bacteria > Alphaproteobacteria > Pleomorphomonas)
Genes are placed on KEGG's reference pathway by orthology. The organism may not use every step.
Class: Metabolism > Amino acid metabolism

Reactions
trans-Cinnamate => cis-3-(3-Carboxyethenyl)-3,5-cyclohexadiene-1,2-diol. trans-Cinnamate + Oxygen + NADH + H+ <=> cis-3-(3-Carboxyethenyl)-3,5-cyclohexadiene-1,2-diol + NAD+ (R06783, EC 1.14.12.19). Catalysed by 3-phenylpropionate/trans-cinnamate dioxygenase ferredoxin reductase component: hcaD2 (OHA_2_00071).
2-Hydroxy-2,4-pentadienoate => 4-Hydroxy-2-oxopentanoate. 2-Hydroxy-2,4-pentadienoate + H2O <=> 4-Hydroxy-2-oxopentanoate (R02601, EC 4.2.1.80). Catalysed by 2-keto-4-pentenoate hydratase: amnF (OHA_1_00190).
(3S)-3-Hydroxyadipyl-CoA => 3-Oxoadipyl-CoA. (3S)-3-Hydroxyadipyl-CoA + NAD+ <=> 3-Oxoadipyl-CoA + NADH + H+ (R06941, EC 1.1.1.157). Catalysed by 3-hydroxybutyryl-CoA dehydrogenase: mmgB (OHA_1_02697).
Phenylpropanoate => cis-3-(Carboxy-ethyl)-3,5-cyclo-hexadiene-1,2-diol. Phenylpropanoate + Oxygen + NADH + H+ <=> cis-3-(Carboxy-ethyl)-3,5-cyclo-hexadiene-1,2-diol + NAD+ (R06782, EC 1.14.12.19). Catalysed by 3-phenylpropionate/trans-cinnamate dioxygenase ferredoxin reductase component: hcaD2.
Phenylpyruvate <=> L-Phenylalanine. L-Phenylalanine + 2-Oxoglutarate <=> Phenylpyruvate + L-Glutamate (R00694, EC 2.6.1.1, 2.6.1.9). Catalysed by aspartate aminotransferase: aspC_2 (OHA_1_02621), aspC_4 (OHA_1_03756); histidinol-phosphate aminotransferase: hisC2 (OHA_1_02761).
D-Phenylalanine => Phenylpyruvate. D-Phenylalanine + H2O + Quinone <=> Phenylpyruvate + Ammonia + Hydroquinone (R01374, EC 1.4.5.1). Catalysed by D-amino-acid dehydrogenase: dadA (OHA_2_00097).
D-Phenylalanine <=> Phenylpyruvate. D-Phenylalanine + 2-Oxoglutarate <=> Phenylpyruvate + D-Glutamate (R01582, EC 2.6.1.21). Catalysed by D-alanine transaminase: dat_1 (OHA_1_00891).
2-Phenylacetamide => Phenylacetic acid. 2-Phenylacetamide + H2O <=> Phenylacetic acid + Ammonia (R02540, EC 3.5.1.4). Catalysed by amidase: OHA_1_01442, aam_2 (OHA_1_02291), nylA_2 (OHA_1_03166), gatA (OHA_2_00070), gatA_2 (OHA_1_01082), nylA_1 (OHA_1_02445), OHA_2_00091.
L-Phenylalanine => 2-Phenylacetamide. L-Phenylalanine + Oxygen <=> 2-Phenylacetamide + CO2 (R00698, EC 1.11.1.21). Catalysed by catalase-peroxidase: katG1 (OHA_1_02972).
L-Phenylalanine => Phenethylamine. L-Phenylalanine <=> Phenethylamine + CO2 (R00699, EC 4.1.1.28). Catalysed by aromatic-L-amino-acid/L-tryptophan decarboxylase: ddc (OHA_1_02537).
